Non-phosphorylated Entner-Doudoroff pathway in Opitutus terrae PB90-1

Genome GCF_000019965.1 (Verrucomicrobiota); 10 of 11 orthologous groups present.

- Gdh, Glucose 1-dehydrogenase (COG1063; EC 1.1.1.47): OTER_RS00335 (WP_012372894.1, 386 aa), OTER_RS07200 (WP_012374244.1, 343 aa), OTER_RS13490 (WP_012375477.1, 346 aa), OTER_RS14805 (WP_012375739.1, 349 aa)
  (1) D-glucose + NADP(+) = D-glucono-1,5-lactone + NADPH + H(+). (2) D-glucose + NAD(+) = D-glucono-1,5-lactone + NADH + H(+)
- Gld, Glucose 1-dehydrogenase (COG2303; EC 1.1.5.9): OTER_RS11040 (WP_012374999.1, 549 aa)
  a quinone + D-glucose = D-glucono-1,5-lactone + a quinol
- Gnl, Gluconolactonase (COG3386; EC 3.1.1.17): OTER_RS04940 (WP_012373806.1, 445 aa), OTER_RS06440 (WP_012374094.1, 998 aa), OTER_RS09765 (WP_012374747.1, 275 aa), OTER_RS11470 (WP_158305420.1, 952 aa), OTER_RS16675 (WP_012376103.1, 579 aa), OTER_RS18415 (WP_148218175.1, 428 aa), OTER_RS20675 (WP_083767805.1, 395 aa), OTER_RS21115 (WP_044891931.1, 332 aa), OTER_RS24240 (WP_012375670.1, 1292 aa)
  D-glucono-1,5-lactone + H2O = D-gluconate + H(+)
- GntK, Gluconate kinase (COG3265; EC 2.7.1.12): OTER_RS04190 (WP_044891555.1, 161 aa)
  D-gluconate + ATP = 6-phospho-D-gluconate + ADP + H(+)
- GntF, Gluconate kinase (COG1070; EC 2.7.1.12): OTER_RS06585 (WP_012374123.1, 482 aa), OTER_RS17980 (WP_012376365.1, 510 aa)
  D-gluconate + ATP = 6-phospho-D-gluconate + ADP + H(+)
- Gad, Gluconate dehydratase (COG4948; EC 4.2.1.39): OTER_RS14215 (WP_012375622.1, 363 aa)
  D-gluconate = 2-dehydro-3-deoxy-D-gluconate + H2O
- CutA, Glyceraldehyde dehydrogenase large chain (COG1529; EC 1.2.99.8): OTER_RS12770 (WP_012375338.1, 722 aa), OTER_RS14195 (WP_012375618.1, 748 aa), OTER_RS15830 (WP_012375936.1, 728 aa)
  D-glyceraldehyde + A + H2O = (R)-glycerate + AH2 + H(+)
- CutB, Glyceraldehyde dehydrogenase medium chain (COG1319; EC 1.2.99.8): OTER_RS12775 (WP_012375339.1, 321 aa)
  D-glyceraldehyde + A + H2O = (R)-glycerate + AH2 + H(+)
- CutC, Glyceraldehyde dehydrogenase small chain (COG2080; EC 1.2.99.8): OTER_RS12765 (WP_012375337.1, 228 aa), OTER_RS14200 (WP_012375619.1, 163 aa), OTER_RS15835 (WP_012375937.1, 158 aa)
  D-glyceraldehyde + A + H2O = (R)-glycerate + AH2 + H(+)
- GarK, Glycerate 2-kinase (COG1929; EC 2.7.1.165): OTER_RS09100 (WP_012374608.1, 385 aa)
  (R)-glycerate + ATP = (2R)-2-phosphoglycerate + ADP + H(+)
Not found in this genome: GckA (COG2379)
